# Fructose and mannose metabolism - Leisingera aquaemixtae
KEGG pathway laqu00051
Organism: Leisingera aquaemixtae (Prokaryotes > Bacteria > Alphaproteobacteria > Leisingera)
Genes are placed on KEGG's reference pathway by orthology. The organism may not use every step.
Class: Metabolism > Carbohydrate metabolism

[GDP-Man biosynthesis, Fru-6P => GDP-Man (module M01000, complete in this genome)]
1. D-Fructose 6-phosphate <=> D-Mannose 6-phosphate. D-Mannose 6-phosphate <=> D-Fructose 6-phosphate (R00772, EC 5.3.1.8). Catalysed by mannose-1-phosphate guanylyltransferase / mannose-6-phosphate isomerase: R2C4_17165, R2C4_18815.
2. D-Mannose 6-phosphate <=> D-Mannose 1-phosphate (R01818, EC 5.4.2.8). Catalysed by phosphomannomutase / phosphoglucomutase: R2C4_12235.
3. D-Mannose 1-phosphate => GDP-mannose. GTP + D-Mannose 1-phosphate <=> Diphosphate + GDP-mannose (R00885, EC 2.7.7.13). Catalysed by mannose-1-phosphate guanylyltransferase / mannose-6-phosphate isomerase: R2C4_17165, R2C4_18815.

[Further reactions]
* D-Fructose => D-Fructose 6-phosphate. ATP + D-Fructose <=> ADP + D-Fructose 6-phosphate (R00760, EC 2.7.1.4). Catalysed by fructokinase: R2C4_14960.
* D-Fructose 6-phosphate => D-Fructose 1,6-bisphosphate. ATP + D-Fructose 6-phosphate <=> ADP + D-Fructose 1,6-bisphosphate (R00756, EC 2.7.1.11). Catalysed by 6-phosphofructokinase 2: R2C4_01600.
* D-Fructose 1,6-bisphosphate => D-Fructose 6-phosphate. D-Fructose 1,6-bisphosphate + H2O <=> D-Fructose 6-phosphate + Orthophosphate (R00762, EC 3.1.3.11). Catalysed by fructose-1,6-bisphosphatase II / sedoheptulose-1,7-bisphosphatase: glpX (R2C4_05085).
* D-Fructose 1,6-bisphosphate <=> D-Glyceraldehyde 3-phosphate. D-Fructose 1,6-bisphosphate <=> Glycerone phosphate + D-Glyceraldehyde 3-phosphate (R01068, EC 4.1.2.13). Catalysed by fructose-bisphosphate aldolase, class I: R2C4_11965.
* D-Glyceraldehyde 3-phosphate <=> Glycerone phosphate (R01015, EC 5.3.1.1). Catalysed by triosephosphate isomerase (TIM): R2C4_06680.
* D-Fructose 1-phosphate <=> Glycerone phosphate + D-Glyceraldehyde (R02568, EC 4.1.2.13). Catalysed by fructose-bisphosphate aldolase, class I: R2C4_11965.
* D-Mannose => D-Mannose 6-phosphate. Protein N(pi)-phospho-L-histidine + D-Mannose <=> Protein histidine + D-Mannose 6-phosphate (R02630, EC 2.7.1.191). Catalysed by mannose PTS system EIIA component: R2C4_16230.
* L-Fuculose 1-phosphate => (S)-Lactaldehyde + Glycerone phosphate. L-Fuculose 1-phosphate <=> Glycerone phosphate + (S)-Lactaldehyde (R02262, EC 4.1.2.17). Catalysed by L-fuculose-phosphate aldolase: R2C4_08745.

[Modules complete in this genome]
* GDP-Man biosynthesis, Fru-6P => GDP-Man (M01000)
